Peptidoglycan biosynthesis - Mycolicibacterium sp. HK-90
KEGG pathway myh00550
Organism: Mycolicibacterium sp. HK-90 (Prokaryotes > Bacteria > Actinomycetota > Mycolicibacterium)
Genes are placed on KEGG's reference pathway by orthology. The organism may not use every step.
Class: Metabolism > Glycan biosynthesis and metabolism

Peptidoglycan is a macromolecule made of long aminosugar strands cross-linked by short peptides. It forms the cell wall in bacteria surrounding the cytoplasmic membrane. The glycan strands are typically comprised of repeating N-acetylglucosamine (GlcNAc) and N-acetylmuramic acid (MurNAc) disaccharides. Each MurNAc is linked to a peptide of three to five amino acid residues. Disaccharide subunits are first assembled on the cytoplasmic side of the bacterial membrane on a polyisoprenoid anchor (lipid I and II). Polymerization of disaccharide subunits by transglycosylases and cross-linking of glycan strands by transpeptidases occur on the other side of the membrane. Bacterial cell wall biosynthesis inhibitors form a major class of antibiotics.

Reactions:
- UDP-N-acetyl-alpha-D-glucosamine => UDP-N-acetyl-3-(1-carboxyvinyl)-D-glucosamine. Phosphoenolpyruvate + UDP-N-acetyl-alpha-D-glucosamine <=> UDP-N-acetyl-3-(1-carboxyvinyl)-D-glucosamine + Orthophosphate (R00660, EC 2.5.1.7). Catalysed by UDP-N-acetylglucosamine 1-carboxyvinyltransferase: murA (QU592_22065).
- UDP-N-acetyl-3-(1-carboxyvinyl)-D-glucosamine => UDP-N-acetylmuramate. UDP-N-acetylmuramate + NAD+ <=> UDP-N-acetyl-3-(1-carboxyvinyl)-D-glucosamine + NADH + H+ (R03191, EC 1.3.1.98). Catalysed by UDP-N-acetylmuramate dehydrogenase: QU592_04865.
- UDP-N-acetylmuramate => UDP-N-acetylmuramoyl-L-alanine. ATP + UDP-N-acetylmuramate + L-Alanine <=> ADP + Orthophosphate + UDP-N-acetylmuramoyl-L-alanine (R03193, EC 6.3.2.8). Catalysed by UDP-N-acetylmuramate--alanine ligase: murC (QU592_18555).
- UDP-N-acetylmuramoyl-L-alanine => UDP-N-acetylmuramoyl-L-alanyl-D-glutamate. ATP + UDP-N-acetylmuramoyl-L-alanine + D-Glutamate <=> ADP + Orthophosphate + UDP-N-acetylmuramoyl-L-alanyl-D-glutamate (R02783, EC 6.3.2.9). Catalysed by UDP-N-acetylmuramoylalanine--D-glutamate ligase: murD (QU592_18570).
- UDP-N-acetylmuramoyl-L-alanyl-gamma-D-glutamyl-L-lysine + D-Alanyl-D-alanine => UDPMurNAc(oyl-L-Ala-D-gamma-Glu-L-Lys-D-Ala-D-Ala). ATP + UDP-N-acetylmuramoyl-L-alanyl-gamma-D-glutamyl-L-lysine + D-Alanyl-D-alanine <=> ADP + Orthophosphate + UDPMurNAc(oyl-L-Ala-D-gamma-Glu-L-Lys-D-Ala-D-Ala) (R04573, EC 6.3.2.10). Catalysed by UDP-N-acetylmuramoyl-tripeptide--D-alanyl-D-alanine ligase: murF (QU592_18580).
- UDPMurNAc(oyl-L-Ala-D-gamma-Glu-L-Lys-D-Ala-D-Ala) + di-trans,poly-cis-Undecaprenyl phosphate => MurAc(oyl-L-Ala-D-gamma-Glu-L-Lys-D-Ala-D-Ala)-diphospho-undecaprenol. UDPMurNAc(oyl-L-Ala-D-gamma-Glu-L-Lys-D-Ala-D-Ala) + di-trans,poly-cis-Undecaprenyl phosphate <=> UMP + MurAc(oyl-L-Ala-D-gamma-Glu-L-Lys-D-Ala-D-Ala)-diphospho-undecaprenol (R05629, EC 2.7.8.13). Catalysed by phospho-N-acetylmuramoyl-pentapeptide-transferase: mraY (QU592_18575).
- MurAc(oyl-L-Ala-D-gamma-Glu-L-Lys-D-Ala-D-Ala)-diphospho-undecaprenol => Undecaprenyl-diphospho-N-acetylmuramoyl-(N-acetylglucosamine)-L-alanyl-gamma-D-glutamyl-L-lysyl-D-alanyl-D-alanine. MurAc(oyl-L-Ala-D-gamma-Glu-L-Lys-D-Ala-D-Ala)-diphospho-undecaprenol + UDP-N-acetyl-alpha-D-glucosamine <=> Undecaprenyl-diphospho-N-acetylmuramoyl-(N-acetylglucosamine)-L-alanyl-gamma-D-glutamyl-L-lysyl-D-alanyl-D-alanine + UDP (R05662, EC 2.4.1.227). Catalysed by UDP-N-acetylglucosamine--N-acetylmuramyl-(pentapeptide) pyrophosphoryl-undecaprenol N-acetylglucosamine transferase: murG (QU592_18560).
- Undecaprenyl-diphospho-N-acetylmuramoyl-(N-acetylglucosamine)-L-alanyl-gamma-D-glutamyl-L-lysyl-D-alanyl-D-alanine => Undecaprenyl-diphospho-N-acetylmuramoyl-(N-acetylglucosamine)-L-alanyl-D-isoglutaminyl-L-lysyl-D-alanyl-D-alanine. ATP + Undecaprenyl-diphospho-N-acetylmuramoyl-(N-acetylglucosamine)-L-alanyl-gamma-D-glutamyl-L-lysyl-D-alanyl-D-alanine + Ammonia <=> ADP + Orthophosphate + Undecaprenyl-diphospho-N-acetylmuramoyl-(N-acetylglucosamine)-L-alanyl-D-isoglutaminyl-L-lysyl-D-alanyl-D-alanine (R05030, EC 6.3.5.13). Catalysed by lipid II isoglutaminyl synthase (glutamine-hydrolysing): QU592_28925; lipid II isoglutaminyl synthase (glutamine-hydrolysing): QU592_28920.
- UDP-N-acetylmuramoyl-L-alanyl-D-glutamate => UDP-N-acetylmuramoyl-L-alanyl-gamma-D-glutamyl-meso-2,6-diaminopimelate. ATP + UDP-N-acetylmuramoyl-L-alanyl-D-glutamate + meso-2,6-Diaminoheptanedioate <=> ADP + Orthophosphate + UDP-N-acetylmuramoyl-L-alanyl-gamma-D-glutamyl-meso-2,6-diaminopimelate (R02788, EC 6.3.2.13). Catalysed by UDP-N-acetylmuramoyl-L-alanyl-D-glutamate--2,6-diaminopimelate ligase: QU592_18585.
- UDP-N-acetylmuramoyl-L-alanyl-gamma-D-glutamyl-meso-2,6-diaminopimelate + D-Alanyl-D-alanine => UDP-N-acetylmuramoyl-L-alanyl-D-glutamyl-6-carboxy-L-lysyl-D-alanyl-D-alanine. ATP + UDP-N-acetylmuramoyl-L-alanyl-gamma-D-glutamyl-meso-2,6-diaminopimelate + D-Alanyl-D-alanine <=> ADP + Orthophosphate + UDP-N-acetylmuramoyl-L-alanyl-D-glutamyl-6-carboxy-L-lysyl-D-alanyl-D-alanine (R04617, EC 6.3.2.10). Catalysed by UDP-N-acetylmuramoyl-tripeptide--D-alanyl-D-alanine ligase: murF.
- UDP-N-acetylmuramoyl-L-alanyl-D-glutamyl-6-carboxy-L-lysyl-D-alanyl-D-alanine + di-trans,poly-cis-Undecaprenyl phosphate => Undecaprenyl-diphospho-N-acetylmuramoyl-L-alanyl-D-glutamyl-meso-2,6-diaminopimeloyl-D-alanyl-D-alanine. UDP-N-acetylmuramoyl-L-alanyl-D-glutamyl-6-carboxy-L-lysyl-D-alanyl-D-alanine + di-trans,poly-cis-Undecaprenyl phosphate <=> UMP + Undecaprenyl-diphospho-N-acetylmuramoyl-L-alanyl-D-glutamyl-meso-2,6-diaminopimeloyl-D-alanyl-D-alanine (R05630, EC 2.7.8.13). Catalysed by phospho-N-acetylmuramoyl-pentapeptide-transferase: mraY.
- Undecaprenyl-diphospho-N-acetylmuramoyl-L-alanyl-D-glutamyl-meso-2,6-diaminopimeloyl-D-alanyl-D-alanine => Undecaprenyl-diphospho-N-acetylmuramoyl-(N-acetylglucosamine)-L-alanyl-D-glutamyl-meso-2,6-diaminopimeloyl-D-alanyl-D-alanine. Undecaprenyl-diphospho-N-acetylmuramoyl-L-alanyl-D-glutamyl-meso-2,6-diaminopimeloyl-D-alanyl-D-alanine + UDP-N-acetyl-alpha-D-glucosamine <=> Undecaprenyl-diphospho-N-acetylmuramoyl-(N-acetylglucosamine)-L-alanyl-D-glutamyl-meso-2,6-diaminopimeloyl-D-alanyl-D-alanine + UDP (R05032, EC 2.4.1.227). Catalysed by UDP-N-acetylglucosamine--N-acetylmuramyl-(pentapeptide) pyrophosphoryl-undecaprenol N-acetylglucosamine transferase: murG.
- UDP-N-acetyl-3-(1-carboxyvinyl)-D-glucosamine => UDP-N-acetylmuramate. UDP-N-acetylmuramate + NADP+ <=> UDP-N-acetyl-3-(1-carboxyvinyl)-D-glucosamine + NADPH + H+ (R03192, EC 1.3.1.98). Catalysed by UDP-N-acetylmuramate dehydrogenase: QU592_04865.
- D-Alanine <=> D-Alanyl-D-alanine. ATP + 2 D-Alanine <=> ADP + Orthophosphate + D-Alanyl-D-alanine (R01150, EC 6.3.2.4). Catalysed by D-alanine-D-alanine ligase: QU592_11260.
- di-trans,poly-cis-Undecaprenyl diphosphate => di-trans,poly-cis-Undecaprenyl phosphate. di-trans,poly-cis-Undecaprenyl diphosphate + H2O <=> di-trans,poly-cis-Undecaprenyl phosphate + Orthophosphate (R05627, EC 3.6.1.27). Catalysed by undecaprenyl-diphosphatase: QU592_18355.

Other genes on the map:
- QU592_00110: FtsW/RodA/SpoVE family cell cycle protein [K03588; EC 2.4.99.28]
- ftsW (QU592_18565): (GenBank) putative lipid II flippase FtsW [K03588; EC 2.4.99.28]
- QU592_18590: penicillin-binding protein 2 [K03587; EC 3.4.16.4]
- pbpA (QU592_00105): (GenBank) D,D-transpeptidase PbpA [K05364]
- QU592_08240: D-alanyl-D-alanine carboxypeptidase family protein [K07258; EC 3.4.16.4]
- QU592_11450: D-alanyl-D-alanine carboxypeptidase [K07258; EC 3.4.16.4]
- QU592_11455: D-alanyl-D-alanine carboxypeptidase family protein [K07258; EC 3.4.16.4]
- dacB (QU592_27990): (GenBank) D-alanyl-D-alanine carboxypeptidase/D-alanyl-D-alanine-endopeptidase [K07259; EC 3.4.16.4, 3.4.21.-]
- QU592_09225: M15 family metallopeptidase [K07260; EC 3.4.17.14]
